One subsystem of AGORA2 Lachnospiraceae nov ERR1022353, a genome-scale metabolic model of Lachnospiraceae nov ERR1022353, version 2.01: 95 reactions and 39 genes (part 2 of 2).
Reactions are grouped by the subsystem they have in other AGORA2 strains.

46. 6-methyl-3-oxo-octanoyl-ACPNADP+ oxidoreductase, EC 1.1.1.100
   6-methyl-3-oxo-octanoyl-ACP + H+ + NADPH <=> 6-methyl-3-hydroxy-octanoyl-ACP + NADP+  (cytoplasm)
   Genes: ERR1022353.contigs.RAST.CDS.4683 or ERR1022353.contigs.RAST.CDS.1982 or ERR1022353.contigs.RAST.CDS.2367 or ERR1022353.contigs.RAST.CDS.3399 or ERR1022353.contigs.RAST.CDS.1801 or ERR1022353.contigs.RAST.CDS.5048 or ERR1022353.contigs.RAST.CDS.5562 or ERR1022353.contigs.RAST.CDS.3390 or ERR1022353.contigs.RAST.CDS.5541 or ERR1022353.contigs.RAST.CDS.4482 or ERR1022353.contigs.RAST.CDS.1695 or ERR1022353.contigs.RAST.CDS.1514 or ERR1022353.contigs.RAST.CDS.331 or ERR1022353.contigs.RAST.CDS.4437 or ERR1022353.contigs.RAST.CDS.2561 or ERR1022353.contigs.RAST.CDS.3669 or ERR1022353.contigs.RAST.CDS.495 or ERR1022353.contigs.RAST.CDS.1372 or ERR1022353.contigs.RAST.CDS.4994 or ERR1022353.contigs.RAST.CDS.770 or ERR1022353.contigs.RAST.CDS.2447 or ERR1022353.contigs.RAST.CDS.543 or ERR1022353.contigs.RAST.CDS.763 or ERR1022353.contigs.RAST.CDS.445 or ERR1022353.contigs.RAST.CDS.4934 or ERR1022353.contigs.RAST.CDS.2188

47. 6-methyl-3-hydroxy-octanoyl-ACP hydro-lyase, EC 4.2.1.59
   6-methyl-3-hydroxy-octanoyl-ACP => 6-methyl-trans-oct-2-enoyl-ACP + H2O  (cytoplasm)

48. 6mtoct2eACP[c][e]:nad[c]P+ oxidoreductase (A-specific), EC 1.3.1.10
   6-methyl-trans-oct-2-enoyl-ACP + H+ + NADPH => 6-methyl-octanoyl-ACP + NADP+  (cytoplasm)

49. 6-methyl-octanoyl-ACPmalonyl-[acyl-carrier-protein] C-acyltransferase (decarboxylating), EC 2.3.1.41
   6-methyl-octanoyl-ACP + H+ + Malonyl-[acyl-carrier protein] => 8-methyl-3-oxo-decanoyl-ACP + acyl carrier protein + CO2  (cytoplasm)
   Genes: ERR1022353.contigs.RAST.CDS.494 and ERR1022353.contigs.RAST.CDS.499

50. 8-methyl-3-oxo-decanoyl-ACPNADP+ oxidoreductase, EC 1.1.1.100
   8-methyl-3-oxo-decanoyl-ACP + H+ + NADPH <=> 8-methyl-3-hydroxy-decanoyl-ACP + NADP+  (cytoplasm)
   Genes: ERR1022353.contigs.RAST.CDS.2188 or ERR1022353.contigs.RAST.CDS.4934 or ERR1022353.contigs.RAST.CDS.445 or ERR1022353.contigs.RAST.CDS.543 or ERR1022353.contigs.RAST.CDS.763 or ERR1022353.contigs.RAST.CDS.2447 or ERR1022353.contigs.RAST.CDS.4994 or ERR1022353.contigs.RAST.CDS.770 or ERR1022353.contigs.RAST.CDS.1372 or ERR1022353.contigs.RAST.CDS.495 or ERR1022353.contigs.RAST.CDS.3669 or ERR1022353.contigs.RAST.CDS.2561 or ERR1022353.contigs.RAST.CDS.4437 or ERR1022353.contigs.RAST.CDS.331 or ERR1022353.contigs.RAST.CDS.1514 or ERR1022353.contigs.RAST.CDS.1695 or ERR1022353.contigs.RAST.CDS.5541 or ERR1022353.contigs.RAST.CDS.4482 or ERR1022353.contigs.RAST.CDS.3390 or ERR1022353.contigs.RAST.CDS.5562 or ERR1022353.contigs.RAST.CDS.5048 or ERR1022353.contigs.RAST.CDS.1801 or ERR1022353.contigs.RAST.CDS.3399 or ERR1022353.contigs.RAST.CDS.2367 or ERR1022353.contigs.RAST.CDS.1982 or ERR1022353.contigs.RAST.CDS.4683

51. 8-methyl-3-hydroxy-decanoyl-ACP hydro-lyase, EC 4.2.1.59
   8-methyl-3-hydroxy-decanoyl-ACP => 8-methyl-trans-dec-2-enoyl-ACP + H2O  (cytoplasm)

52. 8mtdec2eACP[c][e]:nad[c]P+ oxidoreductase (A-specific), EC 1.3.1.10
   8-methyl-trans-dec-2-enoyl-ACP + H+ + NADPH => 8-methyl-decanoyl-ACP + NADP+  (cytoplasm)

53. 8-methyl-decanoyl-ACPmalonyl-[acyl-carrier-protein] C-acyltransferase (decarboxylating), EC 2.3.1.41
   8-methyl-decanoyl-ACP + H+ + Malonyl-[acyl-carrier protein] => 10-methyl-3-oxo-dodecanoyl-ACP + acyl carrier protein + CO2  (cytoplasm)
   Genes: ERR1022353.contigs.RAST.CDS.494 and ERR1022353.contigs.RAST.CDS.499

54. 10-methyl-3-oxo-dodecanoyl-ACPNADP+ oxidoreductase, EC 1.1.1.100
   10-methyl-3-oxo-dodecanoyl-ACP + H+ + NADPH <=> 10-methyl-3-hydroxy-dodecanoyl-ACP + NADP+  (cytoplasm)
   Genes: ERR1022353.contigs.RAST.CDS.1372 or ERR1022353.contigs.RAST.CDS.495 or ERR1022353.contigs.RAST.CDS.2561 or ERR1022353.contigs.RAST.CDS.3669 or ERR1022353.contigs.RAST.CDS.4437 or ERR1022353.contigs.RAST.CDS.1514 or ERR1022353.contigs.RAST.CDS.331 or ERR1022353.contigs.RAST.CDS.2188 or ERR1022353.contigs.RAST.CDS.4934 or ERR1022353.contigs.RAST.CDS.445 or ERR1022353.contigs.RAST.CDS.763 or ERR1022353.contigs.RAST.CDS.543 or ERR1022353.contigs.RAST.CDS.2447 or ERR1022353.contigs.RAST.CDS.770 or ERR1022353.contigs.RAST.CDS.4994 or ERR1022353.contigs.RAST.CDS.1801 or ERR1022353.contigs.RAST.CDS.2367 or ERR1022353.contigs.RAST.CDS.3399 or ERR1022353.contigs.RAST.CDS.1982 or ERR1022353.contigs.RAST.CDS.4683 or ERR1022353.contigs.RAST.CDS.1695 or ERR1022353.contigs.RAST.CDS.4482 or ERR1022353.contigs.RAST.CDS.5541 or ERR1022353.contigs.RAST.CDS.5562 or ERR1022353.contigs.RAST.CDS.3390 or ERR1022353.contigs.RAST.CDS.5048

55. 10-methyl-3-hydroxy-dodecanoyl-ACP hydro-lyase, EC 4.2.1.59
   10-methyl-3-hydroxy-dodecanoyl-ACP => 10-methyl-trans-dodec-2-enoyl-ACP + H2O  (cytoplasm)

56. 10mtddec2eACP[c][e]:nad[c]P+ oxidoreductase (A-specific), EC 1.3.1.10
   10-methyl-trans-dodec-2-enoyl-ACP + H+ + NADPH => 10-methyl-dodecanoyl-ACP + NADP+  (cytoplasm)

57. 10-methyl-dodecanoyl-ACPmalonyl-[acyl-carrier-protein] C-acyltransferase (decarboxylating), EC 2.3.1.41
   10-methyl-dodecanoyl-ACP + H+ + Malonyl-[acyl-carrier protein] => 12-methyl-3-oxo-tetra-decanoyl-ACP + acyl carrier protein + CO2  (cytoplasm)
   Genes: ERR1022353.contigs.RAST.CDS.494 and ERR1022353.contigs.RAST.CDS.499

58. 12-methyl-3-oxo-tetra-decanoyl-ACPNADP+ oxidoreductase, EC 1.1.1.100
   12-methyl-3-oxo-tetra-decanoyl-ACP + H+ + NADPH <=> 12-methyl-3-hydroxy-tetra-decanoyl-ACP + NADP+  (cytoplasm)
   Genes: ERR1022353.contigs.RAST.CDS.2447 or ERR1022353.contigs.RAST.CDS.4994 or ERR1022353.contigs.RAST.CDS.770 or ERR1022353.contigs.RAST.CDS.2188 or ERR1022353.contigs.RAST.CDS.4934 or ERR1022353.contigs.RAST.CDS.445 or ERR1022353.contigs.RAST.CDS.763 or ERR1022353.contigs.RAST.CDS.543 or ERR1022353.contigs.RAST.CDS.2561 or ERR1022353.contigs.RAST.CDS.3669 or ERR1022353.contigs.RAST.CDS.4437 or ERR1022353.contigs.RAST.CDS.1514 or ERR1022353.contigs.RAST.CDS.331 or ERR1022353.contigs.RAST.CDS.1372 or ERR1022353.contigs.RAST.CDS.495 or ERR1022353.contigs.RAST.CDS.5048 or ERR1022353.contigs.RAST.CDS.1695 or ERR1022353.contigs.RAST.CDS.5541 or ERR1022353.contigs.RAST.CDS.4482 or ERR1022353.contigs.RAST.CDS.3390 or ERR1022353.contigs.RAST.CDS.5562 or ERR1022353.contigs.RAST.CDS.2367 or ERR1022353.contigs.RAST.CDS.3399 or ERR1022353.contigs.RAST.CDS.1982 or ERR1022353.contigs.RAST.CDS.4683 or ERR1022353.contigs.RAST.CDS.1801

59. 12-methyl-3-hydroxy-tetra-decanoyl-ACP hydro-lyase, EC 4.2.1.59
   12-methyl-3-hydroxy-tetra-decanoyl-ACP => 12-methyl-trans-tetra-dec-2-enoyl-ACP + H2O  (cytoplasm)

60. 12mtmrs2eACP[c][e]:nad[c]P+ oxidoreductase (A-specific), EC 1.3.1.10
   12-methyl-trans-tetra-dec-2-enoyl-ACP + H+ + NADPH => 12-methyl-tetra-decanoyl-ACP + NADP+  (cytoplasm)

61. 12-methyl-tetra-decanoyl-ACPmalonyl-[acyl-carrier-protein] C-acyltransferase (decarboxylating), EC 2.3.1.41
   12-methyl-tetra-decanoyl-ACP + H+ + Malonyl-[acyl-carrier protein] => 14-methyl-3-oxo-hexa-decanoyl-ACP + acyl carrier protein + CO2  (cytoplasm)
   Genes: ERR1022353.contigs.RAST.CDS.494 and ERR1022353.contigs.RAST.CDS.499

62. 14-methyl-3-oxo-hexa-decanoyl-ACPNADP+ oxidoreductase, EC 1.1.1.100
   14-methyl-3-oxo-hexa-decanoyl-ACP + H+ + NADPH <=> 14-methyl-3-hydroxy-hexa-decanoyl-ACP + NADP+  (cytoplasm)
   Genes: ERR1022353.contigs.RAST.CDS.2447 or ERR1022353.contigs.RAST.CDS.4994 or ERR1022353.contigs.RAST.CDS.770 or ERR1022353.contigs.RAST.CDS.4934 or ERR1022353.contigs.RAST.CDS.2188 or ERR1022353.contigs.RAST.CDS.445 or ERR1022353.contigs.RAST.CDS.543 or ERR1022353.contigs.RAST.CDS.763 or ERR1022353.contigs.RAST.CDS.3669 or ERR1022353.contigs.RAST.CDS.2561 or ERR1022353.contigs.RAST.CDS.4437 or ERR1022353.contigs.RAST.CDS.1514 or ERR1022353.contigs.RAST.CDS.331 or ERR1022353.contigs.RAST.CDS.1372 or ERR1022353.contigs.RAST.CDS.495 or ERR1022353.contigs.RAST.CDS.5048 or ERR1022353.contigs.RAST.CDS.1695 or ERR1022353.contigs.RAST.CDS.5541 or ERR1022353.contigs.RAST.CDS.4482 or ERR1022353.contigs.RAST.CDS.5562 or ERR1022353.contigs.RAST.CDS.3390 or ERR1022353.contigs.RAST.CDS.3399 or ERR1022353.contigs.RAST.CDS.2367 or ERR1022353.contigs.RAST.CDS.1982 or ERR1022353.contigs.RAST.CDS.4683 or ERR1022353.contigs.RAST.CDS.1801

63. 14-methyl-3-hydroxy-hexa-decanoyl-ACP hydro-lyase, EC 4.2.1.59
   14-methyl-3-hydroxy-hexa-decanoyl-ACP => 14-methyl-trans-hexa-dec-2-enoyl-ACP + H2O  (cytoplasm)

64. 14mtpalm2eACP[c][e]:nad[c]P+ oxidoreductase (A-specific), EC 1.3.1.10
   14-methyl-trans-hexa-dec-2-enoyl-ACP + H+ + NADPH => 14-methyl-hexa-decanoyl-ACP + NADP+  (cytoplasm)

65. 4-methyl-pentanoyl-ACPmalonyl-[acyl-carrier-protein] C-acyltransferase (decarboxylating), EC 2.3.1.41
   4-methyl-pentanoyl-ACP + H+ + Malonyl-[acyl-carrier protein] => 6-methyl-3-oxo-heptanoyl-ACP + acyl carrier protein + CO2  (cytoplasm)
   Genes: ERR1022353.contigs.RAST.CDS.499 and ERR1022353.contigs.RAST.CDS.494

66. 6-methyl-3-oxo-heptanoyl-ACPNADP+ oxidoreductase, EC 1.1.1.100
   6-methyl-3-oxo-heptanoyl-ACP + H+ + NADPH <=> 6-methyl-3-hydroxy-heptanoyl-ACP + NADP+  (cytoplasm)
   Genes: ERR1022353.contigs.RAST.CDS.770 or ERR1022353.contigs.RAST.CDS.4994 or ERR1022353.contigs.RAST.CDS.2447 or ERR1022353.contigs.RAST.CDS.763 or ERR1022353.contigs.RAST.CDS.543 or ERR1022353.contigs.RAST.CDS.2188 or ERR1022353.contigs.RAST.CDS.4934 or ERR1022353.contigs.RAST.CDS.445 or ERR1022353.contigs.RAST.CDS.4437 or ERR1022353.contigs.RAST.CDS.1514 or ERR1022353.contigs.RAST.CDS.331 or ERR1022353.contigs.RAST.CDS.2561 or ERR1022353.contigs.RAST.CDS.3669 or ERR1022353.contigs.RAST.CDS.495 or ERR1022353.contigs.RAST.CDS.1372 or ERR1022353.contigs.RAST.CDS.5048 or ERR1022353.contigs.RAST.CDS.3390 or ERR1022353.contigs.RAST.CDS.5562 or ERR1022353.contigs.RAST.CDS.1695 or ERR1022353.contigs.RAST.CDS.5541 or ERR1022353.contigs.RAST.CDS.4482 or ERR1022353.contigs.RAST.CDS.4683 or ERR1022353.contigs.RAST.CDS.3399 or ERR1022353.contigs.RAST.CDS.2367 or ERR1022353.contigs.RAST.CDS.1982 or ERR1022353.contigs.RAST.CDS.1801

67. 3-oxoacyl-[acyl-carrier-protein] synthase (n-C6:0), EC 2.3.1.41
   Butyryl-ACP (n-C4:0ACP) + H+ + Malonyl-[acyl-carrier protein] => 3-Oxohexanoyl-[acyl-carrier protein] + acyl carrier protein + CO2  (cytoplasm)
   Genes: ERR1022353.contigs.RAST.CDS.499 and ERR1022353.contigs.RAST.CDS.494

68. 3-oxoacyl-[acyl-carrier-protein] reductase (n-C6:0), EC 1.1.1.100
   3-Oxohexanoyl-[acyl-carrier protein] + H+ + NADPH <=> (R)-3-Hydroxyhexanoyl-[acyl-carrier protein] + NADP+  (cytoplasm)
   Genes: ERR1022353.contigs.RAST.CDS.1801 or ERR1022353.contigs.RAST.CDS.4683 or ERR1022353.contigs.RAST.CDS.1982 or ERR1022353.contigs.RAST.CDS.2367 or ERR1022353.contigs.RAST.CDS.3399 or ERR1022353.contigs.RAST.CDS.3390 or ERR1022353.contigs.RAST.CDS.5562 or ERR1022353.contigs.RAST.CDS.4482 or ERR1022353.contigs.RAST.CDS.5541 or ERR1022353.contigs.RAST.CDS.1695 or ERR1022353.contigs.RAST.CDS.5048 or ERR1022353.contigs.RAST.CDS.495 or ERR1022353.contigs.RAST.CDS.1372 or ERR1022353.contigs.RAST.CDS.331 or ERR1022353.contigs.RAST.CDS.1514 or ERR1022353.contigs.RAST.CDS.4437 or ERR1022353.contigs.RAST.CDS.3669 or ERR1022353.contigs.RAST.CDS.2561 or ERR1022353.contigs.RAST.CDS.763 or ERR1022353.contigs.RAST.CDS.543 or ERR1022353.contigs.RAST.CDS.445 or ERR1022353.contigs.RAST.CDS.4934 or ERR1022353.contigs.RAST.CDS.2188 or ERR1022353.contigs.RAST.CDS.770 or ERR1022353.contigs.RAST.CDS.4994 or ERR1022353.contigs.RAST.CDS.2447

69. 6-methyl-heptanoyl-ACPmalonyl-[acyl-carrier-protein] C-acyltransferase (decarboxylating), EC 2.3.1.41
   6-methyl-heptanoyl-ACP + H+ + Malonyl-[acyl-carrier protein] => 8-methyl-3-oxo-nonanoyl-ACP + acyl carrier protein + CO2  (cytoplasm)
   Genes: ERR1022353.contigs.RAST.CDS.499 and ERR1022353.contigs.RAST.CDS.494

70. 8-methyl-3-oxo-nonanoyl-ACPNADP+ oxidoreductase, EC 1.1.1.100
   8-methyl-3-oxo-nonanoyl-ACP + H+ + NADPH <=> 8-methyl-3-hydroxy-nonanoyl-ACP + NADP+  (cytoplasm)
   Genes: ERR1022353.contigs.RAST.CDS.5048 or ERR1022353.contigs.RAST.CDS.1695 or ERR1022353.contigs.RAST.CDS.4482 or ERR1022353.contigs.RAST.CDS.5541 or ERR1022353.contigs.RAST.CDS.3390 or ERR1022353.contigs.RAST.CDS.5562 or ERR1022353.contigs.RAST.CDS.2367 or ERR1022353.contigs.RAST.CDS.3399 or ERR1022353.contigs.RAST.CDS.1982 or ERR1022353.contigs.RAST.CDS.4683 or ERR1022353.contigs.RAST.CDS.1801 or ERR1022353.contigs.RAST.CDS.2447 or ERR1022353.contigs.RAST.CDS.770 or ERR1022353.contigs.RAST.CDS.4994 or ERR1022353.contigs.RAST.CDS.4934 or ERR1022353.contigs.RAST.CDS.2188 or ERR1022353.contigs.RAST.CDS.445 or ERR1022353.contigs.RAST.CDS.763 or ERR1022353.contigs.RAST.CDS.543 or ERR1022353.contigs.RAST.CDS.3669 or ERR1022353.contigs.RAST.CDS.2561 or ERR1022353.contigs.RAST.CDS.4437 or ERR1022353.contigs.RAST.CDS.331 or ERR1022353.contigs.RAST.CDS.1514 or ERR1022353.contigs.RAST.CDS.1372 or ERR1022353.contigs.RAST.CDS.495

71. 3-oxoacyl-[acyl-carrier-protein] synthase (n-C8:0), EC 2.3.1.41
   H+ + Hexanoyl-ACP (n-C6:0ACP) + Malonyl-[acyl-carrier protein] => 3-Oxooctanoyl-[acyl-carrier protein] + acyl carrier protein + CO2  (cytoplasm)
   Genes: ERR1022353.contigs.RAST.CDS.499 and ERR1022353.contigs.RAST.CDS.494

72. 3-oxoacyl-[acyl-carrier-protein] reductase (n-C8:0), EC 1.1.1.100
   3-Oxooctanoyl-[acyl-carrier protein] + H+ + NADPH <=> (R)-3-Hydroxyoctanoyl-[acyl-carrier protein] + NADP+  (cytoplasm)
   Genes: ERR1022353.contigs.RAST.CDS.4683 or ERR1022353.contigs.RAST.CDS.1982 or ERR1022353.contigs.RAST.CDS.3399 or ERR1022353.contigs.RAST.CDS.2367 or ERR1022353.contigs.RAST.CDS.1801 or ERR1022353.contigs.RAST.CDS.5048 or ERR1022353.contigs.RAST.CDS.5562 or ERR1022353.contigs.RAST.CDS.3390 or ERR1022353.contigs.RAST.CDS.5541 or ERR1022353.contigs.RAST.CDS.4482 or ERR1022353.contigs.RAST.CDS.1695 or ERR1022353.contigs.RAST.CDS.1514 or ERR1022353.contigs.RAST.CDS.331 or ERR1022353.contigs.RAST.CDS.4437 or ERR1022353.contigs.RAST.CDS.3669 or ERR1022353.contigs.RAST.CDS.2561 or ERR1022353.contigs.RAST.CDS.495 or ERR1022353.contigs.RAST.CDS.1372 or ERR1022353.contigs.RAST.CDS.4994 or ERR1022353.contigs.RAST.CDS.770 or ERR1022353.contigs.RAST.CDS.2447 or ERR1022353.contigs.RAST.CDS.543 or ERR1022353.contigs.RAST.CDS.763 or ERR1022353.contigs.RAST.CDS.445 or ERR1022353.contigs.RAST.CDS.2188 or ERR1022353.contigs.RAST.CDS.4934

73. 8-methyl-nonanoyl-ACPmalonyl-[acyl-carrier-protein] C-acyltransferase (decarboxylating), EC 2.3.1.41
   8-methyl-nonanoyl-ACP + H+ + Malonyl-[acyl-carrier protein] => 10-methyl-3-oxo-undecanoyl-ACP + acyl carrier protein + CO2  (cytoplasm)
   Genes: ERR1022353.contigs.RAST.CDS.499 and ERR1022353.contigs.RAST.CDS.494

74. 10-methyl-3-oxo-undecanoyl-ACPNADP+ oxidoreductase, EC 1.1.1.100
   10-methyl-3-oxo-undecanoyl-ACP + H+ + NADPH <=> 10-methyl-3-hydroxy-undecanoyl-ACP + NADP+  (cytoplasm)
   Genes: ERR1022353.contigs.RAST.CDS.5048 or ERR1022353.contigs.RAST.CDS.1695 or ERR1022353.contigs.RAST.CDS.5541 or ERR1022353.contigs.RAST.CDS.4482 or ERR1022353.contigs.RAST.CDS.3390 or ERR1022353.contigs.RAST.CDS.5562 or ERR1022353.contigs.RAST.CDS.3399 or ERR1022353.contigs.RAST.CDS.2367 or ERR1022353.contigs.RAST.CDS.1982 or ERR1022353.contigs.RAST.CDS.4683 or ERR1022353.contigs.RAST.CDS.1801 or ERR1022353.contigs.RAST.CDS.2447 or ERR1022353.contigs.RAST.CDS.4994 or ERR1022353.contigs.RAST.CDS.770 or ERR1022353.contigs.RAST.CDS.2188 or ERR1022353.contigs.RAST.CDS.4934 or ERR1022353.contigs.RAST.CDS.445 or ERR1022353.contigs.RAST.CDS.543 or ERR1022353.contigs.RAST.CDS.763 or ERR1022353.contigs.RAST.CDS.2561 or ERR1022353.contigs.RAST.CDS.3669 or ERR1022353.contigs.RAST.CDS.4437 or ERR1022353.contigs.RAST.CDS.331 or ERR1022353.contigs.RAST.CDS.1514 or ERR1022353.contigs.RAST.CDS.1372 or ERR1022353.contigs.RAST.CDS.495

75. 3-hydroxyacyl-CoA dehydratase (3-hydroxybutanoyl-CoA), EC 4.2.1.17
   (S)-3-hydroxybutanoyl-CoA(4-) <=> crotonoyl-CoA(4-) + H2O  (cytoplasm)
   Genes: ERR1022353.contigs.RAST.CDS.1561 or ERR1022353.contigs.RAST.CDS.2245 or ERR1022353.contigs.RAST.CDS.1563 or ERR1022353.contigs.RAST.CDS.719 or ERR1022353.contigs.RAST.CDS.1557

76. 3-hydroxyacyl-CoA dehydratase (3-hydroxyisobutyryl-CoA), EC 4.2.1.17
   2-Methylprop-2-enoyl-CoA + H2O => (S)-3-Hydroxyisobutyryl-CoA  (cytoplasm)
   Genes: ERR1022353.contigs.RAST.CDS.1557 or ERR1022353.contigs.RAST.CDS.719 or ERR1022353.contigs.RAST.CDS.1561 or ERR1022353.contigs.RAST.CDS.2245 or ERR1022353.contigs.RAST.CDS.1563

77. 3-hydroxyacyl-CoA dehydratase (3-hydroxyoctanoyl-CoA), EC 4.2.1.17
   (S)-3-Hydroxyoctanoyl-CoA <=> H2O + trans-Oct-2-enoyl-CoA  (cytoplasm)
   Genes: ERR1022353.contigs.RAST.CDS.1557 or ERR1022353.contigs.RAST.CDS.719 or ERR1022353.contigs.RAST.CDS.1561 or ERR1022353.contigs.RAST.CDS.2245 or ERR1022353.contigs.RAST.CDS.1563

78. 3-hydroxyacyl-CoA dehydratase (3-hydroxydecanoyl-CoA), EC 4.2.1.17
   (S)-3-Hydroxydecanoyl-CoA <=> trans-Dec-2-enoyl-CoA + H2O  (cytoplasm)
   Genes: ERR1022353.contigs.RAST.CDS.1557 or ERR1022353.contigs.RAST.CDS.719 or ERR1022353.contigs.RAST.CDS.1563 or ERR1022353.contigs.RAST.CDS.1561 or ERR1022353.contigs.RAST.CDS.2245

79. 3-hydroxyacyl-CoA dehydratase (3-hydroxydodecanoyl-CoA), EC 4.2.1.17
   (S)-3-Hydroxydodecanoyl-CoA <=> trans-Dodec-2-enoyl-CoA + H2O  (cytoplasm)
   Genes: ERR1022353.contigs.RAST.CDS.2245 or ERR1022353.contigs.RAST.CDS.1561 or ERR1022353.contigs.RAST.CDS.1563 or ERR1022353.contigs.RAST.CDS.719 or ERR1022353.contigs.RAST.CDS.1557

80. 3-hydroxyacyl-CoA dehydratase (3-hydroxytetradecanoyl-CoA), EC 4.2.1.17
   (S)-3-Hydroxytetradecanoyl-CoA <=> H2O + trans-Tetradec-2-enoyl-CoA  (cytoplasm)
   Genes: ERR1022353.contigs.RAST.CDS.1557 or ERR1022353.contigs.RAST.CDS.719 or ERR1022353.contigs.RAST.CDS.1561 or ERR1022353.contigs.RAST.CDS.2245 or ERR1022353.contigs.RAST.CDS.1563

81. 3-hydroxyacyl-CoA dehydratase (3-hydroxyhexadecanoyl-CoA), EC 4.2.1.17
   (S)-3-Hydroxyhexadecanoyl-CoA <=> H2O + trans-Hexadec-2-enoyl-CoA  (cytoplasm)
   Genes: ERR1022353.contigs.RAST.CDS.1563 or ERR1022353.contigs.RAST.CDS.2245 or ERR1022353.contigs.RAST.CDS.1561 or ERR1022353.contigs.RAST.CDS.1557 or ERR1022353.contigs.RAST.CDS.719

82. 2-Methylprop-2-enoyl-CoA (2-Methylbut-2-enoyl-CoA), EC 4.2.1.17
   2-methylcrotonoyl-CoA(4-) + H2O <=> (2S,3S)-3-hydroxy-2-methylbutanoyl-CoA(4-)  (cytoplasm)
   Genes: ERR1022353.contigs.RAST.CDS.1563 or ERR1022353.contigs.RAST.CDS.1561 or ERR1022353.contigs.RAST.CDS.2245 or ERR1022353.contigs.RAST.CDS.1557 or ERR1022353.contigs.RAST.CDS.719

83. Fatty-Acid- Coenzyme A Ligase (Tetradecanoate), EC 6.2.1.3
   ATP + CoA + tetradecanoate (n-C14:0) => AMP + Diphosphate + Tetradecanoyl-CoA (n-C14:0CoA)  (cytoplasm)
   Genes: ERR1022353.contigs.RAST.CDS.5039 or ERR1022353.contigs.RAST.CDS.4399 or ERR1022353.contigs.RAST.CDS.1560 or ERR1022353.contigs.RAST.CDS.1362 or ERR1022353.contigs.RAST.CDS.1705 or ERR1022353.contigs.RAST.CDS.2152

84. C160 Fatty Acid Activation, EC 6.2.1.3
   ATP + CoA + Hexadecanoate (n-C16:0) => AMP + Palmitoyl-CoA (n-C16:0CoA) + Diphosphate  (cytoplasm)
   Genes: ERR1022353.contigs.RAST.CDS.1705 or ERR1022353.contigs.RAST.CDS.2152 or ERR1022353.contigs.RAST.CDS.5039 or ERR1022353.contigs.RAST.CDS.4399 or ERR1022353.contigs.RAST.CDS.1362 or ERR1022353.contigs.RAST.CDS.1560

85. Fatty-Acid- Coenzyme A Ligase (Hexadecenoate)
   ATP + CoA + Hexadecenoate (n-C16:1) <=> AMP + Hexadecenoyl-CoA (n-C16:1CoA) + Diphosphate  (cytoplasm)
   Genes: ERR1022353.contigs.RAST.CDS.1362 or ERR1022353.contigs.RAST.CDS.1560 or ERR1022353.contigs.RAST.CDS.4399 or ERR1022353.contigs.RAST.CDS.5039 or ERR1022353.contigs.RAST.CDS.2152 or ERR1022353.contigs.RAST.CDS.1705

86. C180 Fatty Acid Activation, EC 6.2.1.3
   ATP + CoA + octadecanoate (n-C18:0) => AMP + Diphosphate + Stearoyl-CoA (n-C18:0CoA)  (cytoplasm)
   Genes: ERR1022353.contigs.RAST.CDS.1705 or ERR1022353.contigs.RAST.CDS.2152 or ERR1022353.contigs.RAST.CDS.4399 or ERR1022353.contigs.RAST.CDS.5039 or ERR1022353.contigs.RAST.CDS.1362 or ERR1022353.contigs.RAST.CDS.1560

87. C181 Fatty Acid Activation, EC 6.2.1.3
   ATP + CoA + octadecenoate (n-C18:1) => AMP + Octadecenoyl-CoA (n-C18:1CoA) + Diphosphate  (cytoplasm)
   Genes: ERR1022353.contigs.RAST.CDS.2152 or ERR1022353.contigs.RAST.CDS.1705 or ERR1022353.contigs.RAST.CDS.1362 or ERR1022353.contigs.RAST.CDS.1560 or ERR1022353.contigs.RAST.CDS.5039 or ERR1022353.contigs.RAST.CDS.4399

88. fatty-acid--CoA ligase (ANTEISO15), EC 6.2.1.3
   ATP + CoA + Fatty acid (Anteiso-C15:0) <=> fa4coa,Anteiso-C15:0 CoA Anteisopentadecanoyl-CoA + AMP + Diphosphate  (cytoplasm)
   Genes: ERR1022353.contigs.RAST.CDS.1705 or ERR1022353.contigs.RAST.CDS.2152 or ERR1022353.contigs.RAST.CDS.5039 or ERR1022353.contigs.RAST.CDS.4399 or ERR1022353.contigs.RAST.CDS.1560 or ERR1022353.contigs.RAST.CDS.1362

89. fatty-acid--CoA ligase (ANTEISO17), EC 6.2.1.3
   ATP + CoA + Fatty acid (Anteiso-C17:0) <=> fa12coa,Anteiso-C17:0 CoA Anteisoheptadecanoyl-CoA + AMP + Diphosphate  (cytoplasm)
   Genes: ERR1022353.contigs.RAST.CDS.1362 or ERR1022353.contigs.RAST.CDS.1560 or ERR1022353.contigs.RAST.CDS.5039 or ERR1022353.contigs.RAST.CDS.4399 or ERR1022353.contigs.RAST.CDS.2152 or ERR1022353.contigs.RAST.CDS.1705

90. fatty-acid--CoA ligase (ISO14), EC 6.2.1.3
   ATP + CoA + Fatty acid (Iso-C14:0) <=> AMP + fa1coa,Iso-C14:0 CoA Isotetradecanoyl-CoA + Diphosphate  (cytoplasm)
   Genes: ERR1022353.contigs.RAST.CDS.2152 or ERR1022353.contigs.RAST.CDS.1705 or ERR1022353.contigs.RAST.CDS.1362 or ERR1022353.contigs.RAST.CDS.1560 or ERR1022353.contigs.RAST.CDS.5039 or ERR1022353.contigs.RAST.CDS.4399

91. fatty-acid--CoA ligase (ISO15), EC 6.2.1.3
   ATP + CoA + Fatty acid (Iso-C15:0) <=> AMP + fa3coa,Iso-C15:0 CoA Isopentadecanoyl-CoA + Diphosphate  (cytoplasm)
   Genes: ERR1022353.contigs.RAST.CDS.2152 or ERR1022353.contigs.RAST.CDS.1705 or ERR1022353.contigs.RAST.CDS.1362 or ERR1022353.contigs.RAST.CDS.1560 or ERR1022353.contigs.RAST.CDS.4399 or ERR1022353.contigs.RAST.CDS.5039

92. fatty-acid--CoA ligase (ISO16), EC 6.2.1.3
   ATP + CoA + Fatty acid (iso-C16:0) <=> AMP + fa6coa,Iso-C16:0 CoA Isohexadecanoyl-CoA + Diphosphate  (cytoplasm)
   Genes: ERR1022353.contigs.RAST.CDS.1705 or ERR1022353.contigs.RAST.CDS.2152 or ERR1022353.contigs.RAST.CDS.4399 or ERR1022353.contigs.RAST.CDS.5039 or ERR1022353.contigs.RAST.CDS.1560 or ERR1022353.contigs.RAST.CDS.1362

93. fatty-acid--CoA ligase (ISO17), EC 6.2.1.3
   ATP + CoA + Fatty acid (Iso-C17:0) <=> AMP + fa11coa, Iso-C17:0 CoA Isoheptadecanoyl-CoA + Diphosphate  (cytoplasm)
   Genes: ERR1022353.contigs.RAST.CDS.2152 or ERR1022353.contigs.RAST.CDS.1705 or ERR1022353.contigs.RAST.CDS.1560 or ERR1022353.contigs.RAST.CDS.1362 or ERR1022353.contigs.RAST.CDS.4399 or ERR1022353.contigs.RAST.CDS.5039

94. beta-ketoacyl-ACP synthase, EC 2.3.1.41
   Acetyl-ACP + H+ + Malonyl-[acyl-carrier protein] => acyl carrier protein + Acetoacetyl-ACP + CO2  (cytoplasm)
   Genes: ERR1022353.contigs.RAST.CDS.499 and ERR1022353.contigs.RAST.CDS.494

95. 3-oxoacyl-[acyl-carrier-protein] reductase (n-C4:0), EC 1.1.1.100
   Acetoacetyl-ACP + H+ + NADPH <=> (3R)-3-Hydroxyacyl-[acyl-carrier protein] + NADP+  (cytoplasm)
   Genes: ERR1022353.contigs.RAST.CDS.4683 or ERR1022353.contigs.RAST.CDS.1982 or ERR1022353.contigs.RAST.CDS.2367 or ERR1022353.contigs.RAST.CDS.3399 or ERR1022353.contigs.RAST.CDS.1801 or ERR1022353.contigs.RAST.CDS.5048 or ERR1022353.contigs.RAST.CDS.5562 or ERR1022353.contigs.RAST.CDS.3390 or ERR1022353.contigs.RAST.CDS.5541 or ERR1022353.contigs.RAST.CDS.4482 or ERR1022353.contigs.RAST.CDS.1695 or ERR1022353.contigs.RAST.CDS.331 or ERR1022353.contigs.RAST.CDS.1514 or ERR1022353.contigs.RAST.CDS.4437 or ERR1022353.contigs.RAST.CDS.3669 or ERR1022353.contigs.RAST.CDS.2561 or ERR1022353.contigs.RAST.CDS.495 or ERR1022353.contigs.RAST.CDS.1372 or ERR1022353.contigs.RAST.CDS.770 or ERR1022353.contigs.RAST.CDS.4994 or ERR1022353.contigs.RAST.CDS.2447 or ERR1022353.contigs.RAST.CDS.763 or ERR1022353.contigs.RAST.CDS.543 or ERR1022353.contigs.RAST.CDS.445 or ERR1022353.contigs.RAST.CDS.2188 or ERR1022353.contigs.RAST.CDS.4934

Subsystem: Fatty acid synthesis